# Glycomyces mayteni JCM 16217

Carbohydrate-active enzymes of this genome, by CAZy family (locus or protein name [GenBank protein]).
Taxonomy ID: 543887
Lineage: cellular organisms; Bacteria; Bacillati; Actinomycetota; Actinomycetes; Glycomycetales; Glycomycetaceae; Glycomyces
Glycoside Hydrolases (GH) in 172 proteins; GlycosylTransferases (GT) in 41 proteins; Polysaccharide Lyases (PL) in 16 proteins; Carbohydrate Esterases (CE) in 17 proteins; Auxiliary Activitys (AA) in 5 proteins; Carbohydrate-Binding Modules (CBM) in 75 proteins

GH1
  GCM10025732_38590 (fragment) [BFF25894.1]
  GCM10025732_35670 (fragment) [BFF25602.1]
  GCM10025732_10940 (fragment) [BFF23129.1]
  GCM10025732_38580 (fragment) [BFF25893.1]
  GCM10025732_20410 [BFF24076.1]
  GCM10025732_35660 (fragment) [BFF25601.1]
GH2
  GCM10025732_45750 [BFF26610.1]
  GCM10025732_53890 [BFF27424.1]
  GCM10025732_27430 [BFF24778.1]
  GCM10025732_31810 [BFF25216.1]
  GCM10025732_33700 [BFF25405.1]
  GCM10025732_35500 (fragment) [BFF25585.1]
GH3
  GCM10025732_20080 (fragment) [BFF24043.1]
  GCM10025732_20090 (fragment) [BFF24044.1]
  GCM10025732_42940 (fragment) [BFF26329.1]
  GCM10025732_29180 (fragment) [BFF24953.1]
  GCM10025732_48750 (fragment) [BFF26910.1]
  GCM10025732_42930 (fragment) [BFF26328.1]
  GCM10025732_35850 [BFF25620.1]
  GCM10025732_18320 [BFF23867.1]
  GCM10025732_50820 (fragment) [BFF27117.1]
  GCM10025732_50810 (fragment) [BFF27116.1]
GH3+CBM6
  GCM10025732_06650 (fragment) [BFF22700.1]
GH4
  GCM10025732_34530 (fragment) [BFF25488.1]
  GCM10025732_34540 (fragment) [BFF25489.1]
GH5
  GCM10025732_34630 [BFF25498.1]
  GCM10025732_43900 (fragment) [BFF26425.1]
  GCM10025732_53960 (fragment) [BFF27431.1]
  GCM10025732_04760 (fragment) [BFF22511.1]
  GCM10025732_32200 [BFF25255.1]
  GCM10025732_53970 (fragment) [BFF27432.1]
  GCM10025732_31020 (fragment) [BFF25137.1]
GH5+CBM46
  GCM10025732_39010 (fragment) [BFF25936.1]
GH6
  GCM10025732_14920 [BFF23527.1]
GH6+CBM2
  GCM10025732_45850 (fragment) [BFF26620.1]
GH10
  GCM10025732_31950 [BFF25230.1]
  GCM10025732_48950 [BFF26930.1]
  GCM10025732_28280 [BFF24863.1]
GH11
  GCM10025732_01660 (fragment) [BFF22201.1]
GH11+CBM2
  GCM10025732_01650 (fragment) [BFF22200.1]
GH12
  GCM10025732_45740 (fragment) [BFF26609.1]
  GCM10025732_31260 [BFF25161.1]
GH13
  GCM10025732_10470 (fragment) [BFF23082.1]
  GCM10025732_38550 [BFF25890.1]
  GCM10025732_10460 (fragment) [BFF23081.1]
  GCM10025732_41040 [BFF26139.1]
  GCM10025732_11270 [BFF23162.1]
GH13+CBM20
  GCM10025732_13380 [BFF23373.1]
GH13+CBM41+CBM41+CBM41+CBM48+GH13
  GCM10025732_10480 (fragment) [BFF23083.1]
GH15
  GCM10025732_40800 [BFF26115.1]
  GCM10025732_21830 (fragment) [BFF24218.1]
  GCM10025732_21840 (fragment) [BFF24219.1]
GH16+CBM13
  GCM10025732_38510 [BFF25886.1]
GH16+CBM6
  GCM10025732_40300 [BFF26065.1]
GH18
  GCM10025732_39350 [BFF25970.1]
  GCM10025732_32130 [BFF25248.1]
GH19
  GCM10025732_56520 (fragment) [BFF27687.1]
GH20
  GCM10025732_11140 (fragment) [BFF23149.1]
  GCM10025732_11130 (fragment) [BFF23148.1]
GH25
  GCM10025732_18330 (fragment) [BFF23868.1]
GH26
  GCM10025732_54260 [BFF27461.1]
GH26+CBM23
  GCM10025732_25280 [BFF24563.1]
GH27
  GCM10025732_11380 (fragment) [BFF23173.1]
  GCM10025732_31250 [BFF25160.1]
  GCM10025732_11390 (fragment) [BFF23174.1]
GH30
  GCM10025732_35080 (fragment) [BFF25543.1]
  GCM10025732_35090 (fragment) [BFF25544.1]
  GCM10025732_43070 [BFF26342.1]
GH30+CBM13
  GCM10025732_51650 (fragment) [BFF27200.1]
GH31
  GCM10025732_48920 (fragment) [BFF26927.1]
  GCM10025732_31240 [BFF25159.1]
  GCM10025732_48930 (fragment) [BFF26928.1]
  GCM10025732_31120 (fragment) [BFF25147.1]
GH35
  GCM10025732_50230 [BFF27058.1]
  GCM10025732_34690 [BFF25504.1]
GH36
  GCM10025732_36780 (fragment) [BFF25713.1]
  GCM10025732_40060 [BFF26041.1]
  GCM10025732_15740 (fragment) [BFF23609.1]
  GCM10025732_43860 [BFF26421.1]
  GCM10025732_31880 [BFF25223.1]
  GCM10025732_15730 (fragment) [BFF23608.1]
  GCM10025732_31360 [BFF25171.1]
GH38
  GCM10025732_32210 [BFF25256.1]
  GCM10025732_26340 (fragment) [BFF24669.1]
  GCM10025732_26330 (fragment) [BFF24668.1]
GH39
  GCM10025732_26410 [BFF24676.1]
  GCM10025732_56240 (fragment) [BFF27659.1]
  GCM10025732_43460 [BFF26381.1]
  GCM10025732_36760 (fragment) [BFF25711.1]
GH42
  GCM10025732_41210 [BFF26156.1]
  GCM10025732_46550 (fragment) [BFF26690.1]
  GCM10025732_31870 [BFF25222.1]
  GCM10025732_42640 [BFF26299.1]
  GCM10025732_49420 [BFF26977.1]
  GCM10025732_35510 [BFF25586.1]
  GCM10025732_46560 (fragment) [BFF26691.1]
GH43
  GCM10025732_18530 [BFF23888.1]
  GCM10025732_31820 [BFF25217.1]
  GCM10025732_38320 (fragment) [BFF25867.1]
  GCM10025732_10020 [BFF23037.1]
  GCM10025732_32910 (fragment) [BFF25326.1]
  GCM10025732_51470 (fragment) [BFF27182.1]
  GCM10025732_58580 [BFF27893.1]
  GCM10025732_38310 (fragment) [BFF25866.1]
  GCM10025732_32940 (fragment) [BFF25329.1]
  GCM10025732_33790 [BFF25414.1]
  GCM10025732_32950 [BFF25330.1]
GH43+CBM42
  GCM10025732_52070 [BFF27242.1]
GH43+CBM6
  GCM10025732_31770 [BFF25212.1]
GH43+CBM91
  GCM10025732_31940 [BFF25229.1]
GH43+CBMnc
  GCM10025732_08130 [BFF22848.1]
GH48
  GCM10025732_10990 (fragment) [BFF23134.1]
GH51
  GCM10025732_32520 [BFF25287.1]
  GCM10025732_37190 [BFF25754.1]
  GCM10025732_38980 [BFF25933.1]
GH53
  GCM10025732_41170 [BFF26152.1]
  GCM10025732_41220 [BFF26157.1]
  GCM10025732_41230 [BFF26158.1]
GH55
  GCM10025732_55440 (fragment) [BFF27579.1]
GH62
  GCM10025732_31910 [BFF25226.1]
GH62+CBM2
  GCM10025732_41380 [BFF26173.1]
GH64
  GCM10025732_51200 [BFF27155.1]
GH67
  GCM10025732_33760 (fragment) [BFF25411.1]
  GCM10025732_33770 (fragment) [BFF25412.1]
GH73
  GCM10025732_46440 [BFF26679.1]
GH74
  GCM10025732_31290 (fragment) [BFF25164.1]
  GCM10025732_31270 (fragment) [BFF25162.1]
GH78
  GCM10025732_26180 (fragment) [BFF24653.1]
GH87
  GCM10025732_32270 [BFF25262.1]
  GCM10025732_35520 [BFF25587.1]
  GCM10025732_31570 [BFF25192.1]
GH92
  GCM10025732_08230 (fragment) [BFF22858.1]
  GCM10025732_32140 [BFF25249.1]
GH93+CBM13
  GCM10025732_35440 [BFF25579.1]
GH93+CBM35+CBM13
  GCM10025732_54940 [BFF27529.1]
GH95
  GCM10025732_12980 (fragment) [BFF23333.1]
  GCM10025732_12970 (fragment) [BFF23332.1]
GH120
  GCM10025732_40760 (fragment) [BFF26111.1]
  GCM10025732_40750 (fragment) [BFF26110.1]
GH127
  GCM10025732_27700 (fragment) [BFF24805.1]
GH141+CBM13
  GCM10025732_31700 [BFF25205.1]
GH146
  GCM10025732_35960 (fragment) [BFF25631.1]
  GCM10025732_43760 (fragment) [BFF26411.1]
  GCM10025732_34960 [BFF25531.1]
GH146+CBMnc+CBMnc
  GCM10025732_35970 (fragment) [BFF25632.1]
GH154
  GCM10025732_40160 [BFF26051.1]
  GCM10025732_36170 [BFF25652.1]
GH158+CBM32
  GCM10025732_55460 (fragment) [BFF27581.1]
GH159
  GCM10025732_05840 [BFF22619.1]
GH171
  GCM10025732_42950 [BFF26330.1]
GH176
  GCM10025732_08020 [BFF22837.1]
GH184
  GCM10025732_57070 [BFF27742.1]
  GCM10025732_05410 [BFF22576.1]
  GCM10025732_53170 [BFF27352.1]
GH191
  GCM10025732_12150 (fragment) [BFF23250.1]
GHnc
  GCM10025732_36430 [BFF25678.1]
  GCM10025732_13620 [BFF23397.1]
GHnc+CBM5
  GCM10025732_43310 (fragment) [BFF26366.1]
GT1
  GCM10025732_52360 [BFF27271.1]
GT2
  GCM10025732_18480 [BFF23883.1]
  GCM10025732_54380 [BFF27473.1]
  GCM10025732_06960 (fragment) [BFF22731.1]
  GCM10025732_39950 (fragment) [BFF26030.1]
  GCM10025732_14180 [BFF23453.1]
  GCM10025732_14200 [BFF23455.1]
  GCM10025732_12850 (fragment) [BFF23320.1]
  GCM10025732_12800 [BFF23315.1]
  GCM10025732_12840 (fragment) [BFF23319.1]
  GCM10025732_41630 (fragment) [BFF26198.1]
GT2+GT4
  GCM10025732_14210 [BFF23456.1]
GT4
  GCM10025732_29430 [BFF24978.1]
  GCM10025732_22300 (fragment) [BFF24265.1]
  GCM10025732_37770 [BFF25812.1]
  GCM10025732_14670 [BFF23502.1]
  GCM10025732_14470 [BFF23482.1]
  GCM10025732_12280 [BFF23263.1]
  GCM10025732_13220 (fragment) [BFF23357.1]
  GCM10025732_26970 [BFF24732.1]
  GCM10025732_14630 (fragment) [BFF23498.1]
  GCM10025732_33410 [BFF25376.1]
  GCM10025732_14660 (fragment) [BFF23501.1]
GT4+GTnc
  GCM10025732_14610 [BFF23496.1]
GT20
  GCM10025732_21860 [BFF24221.1]
GT26
  GCM10025732_23910 [BFF24426.1]
  GCM10025732_54360 [BFF27471.1]
GT28
  GCM10025732_22820 (MurG) [BFF24317.1]
GT39
  GCM10025732_00480 [BFF22083.1]
GT51
  GCM10025732_16870 [BFF23722.1]
  GCM10025732_02050 [BFF22240.1]
  GCM10025732_20930 [BFF24128.1]
  GCM10025732_00490 [BFF22084.1]
  GCM10025732_11850 [BFF23220.1]
GT119
  GCM10025732_22810 (fragment) [BFF24316.1]
  GCM10025732_12550 (fragment) [BFF23290.1]
GTnc
  GCM10025732_14650 (fragment) [BFF23500.1]
  GCM10025732_08220 [BFF22857.1]
  GCM10025732_14690 [BFF23504.1]
PL1
  GCM10025732_21150 [BFF24150.1]
  GCM10025732_07940 [BFF22829.1]
  GCM10025732_58620 [BFF27897.1]
PL8
  GCM10025732_38670 (fragment) [BFF25902.1]
PL9
  GCM10025732_57130 (fragment) [BFF27748.1]
PL11
  GCM10025732_50670 (fragment) [BFF27102.1]
  GCM10025732_36160 (fragment) [BFF25651.1]
  GCM10025732_26610 (fragment) [BFF24696.1]
  GCM10025732_26620 (fragment) [BFF24697.1]
  GCM10025732_50680 (fragment) [BFF27103.1]
PL26
  GCM10025732_25020 (fragment) [BFF24537.1]
  GCM10025732_36130 (fragment) [BFF25648.1]
  GCM10025732_25030 (fragment) [BFF24538.1]
PL33
  GCM10025732_18690 [BFF23904.1]
CE1
  GCM10025732_51110 [BFF27146.1]
  GCM10025732_45360 [BFF26571.1]
CE3
  GCM10025732_08650 (fragment) [BFF22900.1]
CE3+CBM13
  GCM10025732_08660 (fragment) [BFF22901.1]
CE4
  GCM10025732_14270 [BFF23462.1]
CE7
  GCM10025732_21160 [BFF24151.1]
CE12
  GCM10025732_25000 [BFF24535.1]
CE12+PL11
  GCM10025732_14980 [BFF23533.1]
CE14
  GCM10025732_17270 (McA) [BFF23762.1]
  GCM10025732_16830 (MshB) [BFF23718.1]
CE15
  GCM10025732_50360 (fragment) [BFF27071.1]
CE15+CBM2
  GCM10025732_50370 (fragment) [BFF27072.1]
CEnc+CBM13
  GCM10025732_31760 [BFF25211.1]
AA10
  GCM10025732_45390 [BFF26574.1]
  GCM10025732_53400 (fragment) [BFF27375.1]
AA10+CBM2
  GCM10025732_00810 (fragment) [BFF22116.1]
  GCM10025732_53410 (fragment) [BFF27376.1]
AA10+CBM5
  GCM10025732_22090 [BFF24244.1]
CBM2
  GCM10025732_42760 [BFF26311.1]
  GCM10025732_51770 [BFF27212.1]
  GCM10025732_51120 [BFF27147.1]
  GCM10025732_53980 [BFF27433.1]
  GCM10025732_45370 (fragment) [BFF26572.1]
  GCM10025732_46410 [BFF26676.1]
  GCM10025732_51730 [BFF27208.1]
  GCM10025732_43910 [BFF26426.1]
  GCM10025732_10980 [BFF23133.1]
CBM2+CE3
  GCM10025732_43090 [BFF26344.1]
CBM2+GH5
  GCM10025732_39020 (fragment) [BFF25937.1]
CBM2+GH5+CBM46
  GCM10025732_31110 [BFF25146.1]
CBM2+GH6
  GCM10025732_14910 [BFF23526.1]
CBM4+GH9
  GCM10025732_46400 [BFF26675.1]
CBM5+GH18
  GCM10025732_09140 [BFF22949.1]
  GCM10025732_52470 [BFF27282.1]
CBM5+GH19
  GCM10025732_56510 (fragment) [BFF27686.1]
CBM6
  GCM10025732_48720 [BFF26907.1]
CBM12
  GCM10025732_20970 (fragment) [BFF24132.1]
CBM13
  GCM10025732_18540 (fragment) [BFF23889.1]
  GCM10025732_50860 [BFF27121.1]
  GCM10025732_31170 [BFF25152.1]
  GCM10025732_57970 (fragment) [BFF27832.1]
  GCM10025732_31920 [BFF25227.1]
CBM13+CE12
  GCM10025732_14970 [BFF23532.1]
CBM13+CE8
  GCM10025732_39040 [BFF25939.1]
CBM13+CEnc
  GCM10025732_03330 [BFF22368.1]
CBM13+GH43
  GCM10025732_51480 [BFF27183.1]
CBM13+GH62
  GCM10025732_08670 [BFF22902.1]
CBM13+PL1
  GCM10025732_50260 [BFF27061.1]
CBM16
  GCM10025732_39340 (fragment) [BFF25969.1]
CBM22+GH10
  GCM10025732_49310 [BFF26966.1]
CBM22+GH10+CBM9
  GCM10025732_52140 [BFF27249.1]
CBM25+CBM25+GH13
  GCM10025732_39220 [BFF25957.1]
CBM32
  GCM10025732_55450 [BFF27580.1]
CBM32+CBM32
  GCM10025732_35530 [BFF25588.1]
CBM32+GHnc
  GCM10025732_32250 [BFF25260.1]
CBM35
  GCM10025732_32280 [BFF25263.1]
  GCM10025732_36750 [BFF25710.1]
  GCM10025732_56250 [BFF27660.1]
  GCM10025732_56260 [BFF27661.1]
CBM35+GH30
  GCM10025732_30190 (fragment) [BFF25054.1]
CBM62
  GCM10025732_31140 [BFF25149.1]
CBM108+CBM108+CBM108
  GCM10025732_18440 [BFF23879.1]